# RNA polymerase - Helicoverpa armigera (cotton bollworm)
KEGG pathway haw03020
Organism: Helicoverpa armigera (cotton bollworm) (Eukaryotes > Animals > Insects > Lepidoptera)
Projected from a reference pathway through KEGG orthologs, so not all of it need apply to this organism.
Class: Genetic Information Processing > Transcription

Genes
  RpI1 (110374908): DNA-directed RNA polymerase I subunit RPA1 [K02999; EC 2.7.7.6]
  RpI12 (110373307): DNA-directed RNA polymerase I subunit RPA12 [K03000]
  RpI135 (110377060): DNA-directed RNA polymerase I subunit RPA2 [K03002; EC 2.7.7.6]
  Polr1F (110376267): DNA-directed RNA polymerase I subunit RPA43 [K03004]
  110381664: DNA-directed RNA polymerase I subunit RPA49 [K03005]
  RpII215 (110375127): DNA-directed RNA polymerase II subunit RPB1 [K03006; EC 2.7.7.6]
  Rpb10 (110382944): DNA-directed RNA polymerases I, II, and III subunit RPABC5 [K03007]
  Rpb11 (110372607): DNA-directed RNA polymerase II subunit RPB11 [K03008]
  Rpb12 (110378920): DNA-directed RNA polymerases I, II, and III subunit RPABC4 [K03009]
  RpII140 (110373110): DNA-directed RNA polymerase II subunit RPB2 [K03010; EC 2.7.7.6]
  RpII33 (110373408): DNA-directed RNA polymerase II subunit RPB3 [K03011]
  Polr2D (110375872): DNA-directed RNA polymerase II subunit Rpb4 [K03012]
  Rpb5 (110370556): DNA-directed RNA polymerases I, II, and III subunit RPABC1 [K03013]
  RpII18 (110376854): DNA-directed RNA polymerases I, II, and III subunit RPABC2 [K03014]
  Rpb7 (110376434): DNA-directed RNA polymerase II subunit RPB7 [K03015]
  Rpb8 (110382505): DNA-directed RNA polymerases I, II, and III subunit RPABC3 [K03016]
  RpII15 (110379837): DNA-directed RNA polymerase II subunit RPB9 [K03017]
  Polr3A (110377350): DNA-directed RNA polymerase III subunit RPC1 [K03018; EC 2.7.7.6]
  Polr3K (110382683): DNA-directed RNA polymerase III subunit RPC11 [K03019]
  l(2)37Cg (110377395): DNA-directed RNA polymerases I and III subunit RPAC2 [K03020]
  RpIII128 (110369948): DNA-directed RNA polymerase III subunit RPC2 [K03021; EC 2.7.7.6]
  Polr3C (110373286): DNA-directed RNA polymerase III subunit RPC3 [K03023]
  Polr3F (110373437): DNA-directed RNA polymerase III subunit RPC6 [K03025]
  RpIIIC53 (110376785): DNA-directed RNA polymerase III subunit RPC4 [K03026]
  Polr1C (110373489): DNA-directed RNA polymerases I and III subunit RPAC1 [K03027]
  Polr3E (110372063): DNA-directed RNA polymerase III subunit RPC5 [K14721]
  Polr2M (110369752): DNA-directed RNA polymerase II subunit GRINL1A [K21987]
  110369695: DNA-directed RNA polymerase III subunit RPC9 [K25304]
